Organism: Symbiodinium necroappetens. Proteins placed by automatic annotation (unreviewed entries).

Other members. Genes: Ech1 (SNEC2469_LOCUS32041, A0A813BSS4)

Pathway: fatty acid beta-oxidation (lipid metabolism) in Symbiodinium necroappetens.
